# Coenzyme metabolism > tetrahydrofolate metabolism > dihydrofolate synthetase

Organism: Secale cereale
Source: MapMan bin assignment (PLAZA 5.0)

Genes assigned to this bin (1):
- GWHGASIY024153

Identifier: 7.5.4
Parent bin: Coenzyme metabolism > tetrahydrofolate metabolism
